Pyridoxal 5'-phosphate salvage in Candidatus Photodesmus blepharonis

Class: Cofactor metabolism. Proteins placed by automatic annotation (unreviewed entries).

Sub-pathway: pyridoxal 5'-phosphate from pyridoxine 5'-phosphate
Step 1 of 1: pyridoxal 5'-phosphate synthase (EC 1.4.3.5). Genes: pdxH (CF67_05001, A0A084CMJ7)
  pyridoxine 5'-phosphate + O2 = pyridoxal 5'-phosphate + H2O2 [RHEA:15149]
  pyridoxamine 5'-phosphate + O2 + H2O = pyridoxal 5'-phosphate + H2O2 + NH4(+) [RHEA:15817]
